Organism: Aporhodopirellula rubra. Proteins placed by automatic annotation (unreviewed entries).

Sub-pathway: 2-hydroxy-3-oxobutyl phosphate from D-ribulose 5-phosphate
Step 1 of 1: 3,4-dihydroxy-2-butanone-4-phosphate synthase (EC 4.1.99.12); GTP cyclohydrolase II (EC 3.5.4.25). Genes: ribA (FHS27_000471, A0A7W5DVZ4)
  D-ribulose 5-phosphate = (2S)-2-hydroxy-3-oxobutyl phosphate + formate + H(+) [RHEA:18457]
  GTP + 4 H2O = 2,5-diamino-6-hydroxy-4-(5-phosphoribosylamino)-pyrimidine + formate + 2 phosphate + 3 H(+) [RHEA:23704]

Sub-pathway: 5-amino-6-(D-ribitylamino)uracil from GTP
Step 2 of 4: diaminohydroxyphosphoribosylaminopyrimidine deaminase (EC 3.5.4.26); 5-amino-6-(5-phosphoribosylamino)uracil reductase (EC 1.1.1.193). Genes: FHS27_003521 (A0A7W5H783)
  2,5-diamino-6-hydroxy-4-(5-phosphoribosylamino)-pyrimidine + H2O + H(+) = 5-amino-6-(5-phospho-D-ribosylamino)uracil + NH4(+) [RHEA:21868]
  5-amino-6-(5-phospho-D-ribitylamino)uracil + NADP(+) = 5-amino-6-(5-phospho-D-ribosylamino)uracil + NADPH + H(+) [RHEA:17845]

Sub-pathway: riboflavin from 2-hydroxy-3-oxobutyl phosphate and 5-amino-6-(D-ribitylamino)uracil
Step 1 of 2: 6,7-dimethyl-8-ribityllumazine synthase (EC 2.5.1.78). Genes: ribH (FHS27_002157, A0A7W5H5K7)
  (2S)-2-hydroxy-3-oxobutyl phosphate + 5-amino-6-(D-ribitylamino)uracil = 6,7-dimethyl-8-(1-D-ribityl)lumazine + phosphate + 2 H2O + H(+) [RHEA:26152]

Pathway: riboflavin biosynthesis (cofactor biosynthesis) in Aporhodopirellula rubra.
